Organism: Arabidopsis lyrata
Source: PlantRegMap
Method: promoter scan with the factor's binding motif, no further support

Genes with the motif in their promoter (421):
921359, 314403, 475417, 485131, 320998, 474043, 896399, 930475, 344496, 317232, 927655, 935315, 905663, 474209, 474841, 359033, 919978, 338919, 488267, 485794, 920839, 488028, 932431, 348799, 487101,
947013, 491939, 490401, 488440, 356670, 923426, 315717, 934420, 483184, 934439, 485140, 489097, 471467, 896474, 471873, 330553, 942058, 930160, 353788, 340534, 943339, 320646, 491577, 912851, 328146,
950057, 889850, 929843, 475894, 491802, 476752, 486283, 938128, 311711, 907056, 943656, 897251, 923105, 940009, 911245, 489532, 352664, 944116, 898142, 936963, 895565, 938620, 485304, 479477, 924871,
493077, 335508, 317998, 905846, 918482, 930779, 940223, 470376, 485095, 479747, 933887, 484625, 322596, 943016, 928699, 473425, 478721, 473173, 490172, 942782, 916349, 916237, 489722, 487211, 486765,
317898, 933374, 905007, 952007, 484379, 896143, 890434, 484576, 907445, 472262, 907173, 315311, 933453, 931079, 934018, 934787, 897258, 943703, 950538, 933859, 930156, 930961, 931258, 475521, 887549,
932028, 492548, 930679, 484927, 473796, 337336, 944937, 943395, 922010, 941373, 484989, 472613, 315594, 915603, 891726, 472780, 888825, 944025, 493905, 352971, 952413, 940863, 487648, 338371, 940881,
951834, 920957, 933399, 496562, 932623, 947990, 359012, 353787, 947866, 470684, 495626, 919070, 927239, 933102, 490065, 326692, 898329, 939284, 317692, 930649, 481293, 920128, 936421, 482185, 343665,
480711, 939867, 942373, 952586, 951178, 339433, 933864, 943377, 490839, 893297, 889426, 944923, 491623, 325322, 930658, 472225, 889841, 952025, 471468, 494659, 480402, 472583, 356853, 343018, 329375,
905056, 944635, 318927, 938834, 316211, 952400, 358858, 944364, 488674, 931706, 932132, 357728, 474640, 475629, 888203, 481564, 889195, 899853, 900120, 323341, 323063, 931160, 924783, 928632, 919976,
488379, 338829, 942910, 898522, 921531, 916395, 495196, 480954, 470787, 887642, 935481, 940438, 475586, 480557, 939566, 481397, 934224, 342282, 930567, 475230, 474855, 922306, 492734, 947867, 930435,
933830, 494311, 940275, 494504, 474954, 937952, 338284, 922296, 950033, 471237, 931957, 320059, 933988, 895520, 905580, 319606, 315476, 354756, 485277, 934391, 897116, 906179, 942918, 904110, 943386,
331170, 480913, 318060, 476148, 333169, 490470, 924774, 322924, 937812, 894414, 949548, 474020, 940706, 472171, 948686, 943335, 489455, 898662, 336232, 898505, 350576, 947059, 492789, 472976, 933837,
915980, 900450, 481311, 495732, 491857, 938640, 491722, 330505, 943306, 943720, 494346, 484285, 474021, 952616, 895486, 343582, 899847, 933679, 493178, 480001, 925397, 322297, 474085, 899849, 472263,
944631, 909830, 489351, 348240, 915786, 897167, 925925, 488786, 930154, 479541, 944962, 348150, 926990, 925006, 497170, 493692, 470600, 929977, 891115, 478785, 947750, 937228, 932364, 491276, 491230,
319184, 330612, 948943, 931249, 947471, 470604, 323529, 480348, 497163, 889849, 926585, 907330, 921808, 916001, 472005, 487214, 331355, 925926, 471079, 486110, 896655, 325952, 483781, 942048, 913385,
929939, 473602, 923168, 489456, 947028, 475446, 891601, 919220, 337885, 947146, 936661, 472615, 913372, 889167, 321223, 933860, 474220, 919838, 334843, 311954, 926773, 488588, 496545, 913997, 907627,
947060, 900123, 475127, 353556, 357627, 936327, 337888, 487745, 897270, 478365, 938258, 935972, 941896, 933396, 922626, 473062, 489071, 930450, 494086, 933813, 497404

Regulon: 940784 targets
